# RNA processing > organelle machinery > plastidial mRNA stabilisation > ribonucleoprotein (CP33b)

Organism: Triticum aestivum
Source: MapMan bin assignment (PLAZA 5.0)

Genes assigned to this bin (3):
- LOC123046630 (33 kDa ribonucleoprotein, chloroplastic)
- LOC123054503 (33 kDa ribonucleoprotein, chloroplastic)
- LOC123190359 (33 kDa ribonucleoprotein, chloroplastic)

Identifier: 16.11.2.4
Parent bin: RNA processing > organelle machinery > plastidial mRNA stabilisation
